Organism: Aspergillus ochraceoroseus. Proteins placed by automatic annotation (unreviewed entries).

Other members. Genes: AOCH_004591 (A0A0F8UIS3), AOCH_006353 (A0A0F8VIY4), AOCH_005635 (A0A0F8XBC8)

Pathway: cellulose degradation (glycan metabolism) in Aspergillus ochraceoroseus.
